MapMan bin: Protein translocation > mitochondrion > inner mitochondrion membrane TIM translocation system > channel-forming component Tim23
Species: Beta vulgaris subsp. vulgaris
Database: MapMan bin assignment (MapMan store resource 534)
Identifier: 23.2.2.1
Parent bin: Protein translocation > mitochondrion > inner mitochondrion membrane TIM translocation system

Genes assigned to this bin (1):
- bv_004230_ncrg
